Fatty acid beta-oxidation in Asticcacaulis taihuensis

Class: Lipid metabolism. Proteins placed by automatic annotation (unreviewed entries).

Member: 3-hydroxyacyl-CoA dehydrogenase (EC 1.1.1.35). Genes: SAMN02927928_2528 (A0A1G4SD21)
  a (3S)-3-hydroxyacyl-CoA + NAD(+) = a 3-oxoacyl-CoA + NADH + H(+) [RHEA:22432]
